Serotonin biosynthesis in Sparus aurata

Class: Aromatic compound metabolism. Proteins placed by automatic annotation (unreviewed entries).

Sub-pathway: serotonin from L-tryptophan
Step 1 of 2: tryptophan 5-monooxygenase (EC 1.14.16.4). Genes: LOC115579925 (A0A671U8X6), tph1a (A0A671WR94), tph2 (A0A671YD57)
  (6R)-L-erythro-5,6,7,8-tetrahydrobiopterin + L-tryptophan + O2 = 5-hydroxy-L-tryptophan + (4aS,6R)-4a-hydroxy-L-erythro-5,6,7,8-tetrahydrobiopterin [RHEA:16709]
